# Phytohormone action > gibberellin > perception and signal transduction > substrate adaptor of SCF ubiquitin ligase (SLY)

Organism: Amborella trichopoda
Source: MapMan bin assignment (PLAZA 5.0)

Genes assigned to this bin (4):
- ATR0205G008
- ATR0624G102
- ATR0626G411
- ATR1101G053

Identifier: 11.6.2.3
Parent bin: Phytohormone action > gibberellin > perception and signal transduction
